Pathway: Peptidoglycan biosynthesis - Chromobacterium subtsugae
KEGG pathway csut00550
Organism: Chromobacterium subtsugae (Prokaryotes > Bacteria > Betaproteobacteria > Chromobacterium)
Genes are placed on KEGG's reference pathway by orthology. The organism may not use every step.
Only part of this genome's gene assignments is listed here.
Class: Metabolism > Glycan biosynthesis and metabolism

Peptidoglycan is a macromolecule made of long aminosugar strands cross-linked by short peptides. It forms the cell wall in bacteria surrounding the cytoplasmic membrane. The glycan strands are typically comprised of repeating N-acetylglucosamine (GlcNAc) and N-acetylmuramic acid (MurNAc) disaccharides. Each MurNAc is linked to a peptide of three to five amino acid residues. Disaccharide subunits are first assembled on the cytoplasmic side of the bacterial membrane on a polyisoprenoid anchor (lipid I and II). Polymerization of disaccharide subunits by transglycosylases and cross-linking of glycan strands by transpeptidases occur on the other side of the membrane. Bacterial cell wall biosynthesis inhibitors form a major class of antibiotics.

Reactions
* UDP-N-acetyl-alpha-D-glucosamine => UDP-N-acetyl-3-(1-carboxyvinyl)-D-glucosamine. Phosphoenolpyruvate + UDP-N-acetyl-alpha-D-glucosamine <=> UDP-N-acetyl-3-(1-carboxyvinyl)-D-glucosamine + Orthophosphate (R00660, EC 2.5.1.7). Catalysed by UDP-N-acetylglucosamine 1-carboxyvinyltransferase: murA (U6115_02075).
* UDP-N-acetyl-3-(1-carboxyvinyl)-D-glucosamine => UDP-N-acetylmuramate. UDP-N-acetylmuramate + NAD+ <=> UDP-N-acetyl-3-(1-carboxyvinyl)-D-glucosamine + NADH + H+ (R03191, EC 1.3.1.98). Catalysed by UDP-N-acetylmuramate dehydrogenase: murB (U6115_17000).
* UDP-N-acetylmuramoyl-L-alanine => UDP-N-acetylmuramoyl-L-alanyl-D-glutamate. ATP + UDP-N-acetylmuramoyl-L-alanine + D-Glutamate <=> ADP + Orthophosphate + UDP-N-acetylmuramoyl-L-alanyl-D-glutamate (R02783, EC 6.3.2.9). Catalysed by UDP-N-acetylmuramoylalanine--D-glutamate ligase: murD (U6115_22460).
* UDP-N-acetylmuramoyl-L-alanyl-gamma-D-glutamyl-L-lysine + D-Alanyl-D-alanine => UDPMurNAc(oyl-L-Ala-D-gamma-Glu-L-Lys-D-Ala-D-Ala). ATP + UDP-N-acetylmuramoyl-L-alanyl-gamma-D-glutamyl-L-lysine + D-Alanyl-D-alanine <=> ADP + Orthophosphate + UDPMurNAc(oyl-L-Ala-D-gamma-Glu-L-Lys-D-Ala-D-Ala) (R04573, EC 6.3.2.10). Catalysed by UDP-N-acetylmuramoyl-tripeptide--D-alanyl-D-alanine ligase: murF (U6115_22470).
* UDPMurNAc(oyl-L-Ala-D-gamma-Glu-L-Lys-D-Ala-D-Ala) + di-trans,poly-cis-Undecaprenyl phosphate => MurAc(oyl-L-Ala-D-gamma-Glu-L-Lys-D-Ala-D-Ala)-diphospho-undecaprenol. UDPMurNAc(oyl-L-Ala-D-gamma-Glu-L-Lys-D-Ala-D-Ala) + di-trans,poly-cis-Undecaprenyl phosphate <=> UMP + MurAc(oyl-L-Ala-D-gamma-Glu-L-Lys-D-Ala-D-Ala)-diphospho-undecaprenol (R05629, EC 2.7.8.13). Catalysed by phospho-N-acetylmuramoyl-pentapeptide-transferase: mraY (U6115_22465).
* MurAc(oyl-L-Ala-D-gamma-Glu-L-Lys-D-Ala-D-Ala)-diphospho-undecaprenol => Undecaprenyl-diphospho-N-acetylmuramoyl-(N-acetylglucosamine)-L-alanyl-gamma-D-glutamyl-L-lysyl-D-alanyl-D-alanine. MurAc(oyl-L-Ala-D-gamma-Glu-L-Lys-D-Ala-D-Ala)-diphospho-undecaprenol + UDP-N-acetyl-alpha-D-glucosamine <=> Undecaprenyl-diphospho-N-acetylmuramoyl-(N-acetylglucosamine)-L-alanyl-gamma-D-glutamyl-L-lysyl-D-alanyl-D-alanine + UDP (R05662, EC 2.4.1.227). Catalysed by UDP-N-acetylglucosamine--N-acetylmuramyl-(pentapeptide) pyrophosphoryl-undecaprenol N-acetylglucosamine transferase: murG (U6115_22450).
* UDP-N-acetylmuramoyl-L-alanyl-gamma-D-glutamyl-meso-2,6-diaminopimelate + D-Alanyl-D-alanine => UDP-N-acetylmuramoyl-L-alanyl-D-glutamyl-6-carboxy-L-lysyl-D-alanyl-D-alanine. ATP + UDP-N-acetylmuramoyl-L-alanyl-gamma-D-glutamyl-meso-2,6-diaminopimelate + D-Alanyl-D-alanine <=> ADP + Orthophosphate + UDP-N-acetylmuramoyl-L-alanyl-D-glutamyl-6-carboxy-L-lysyl-D-alanyl-D-alanine (R04617, EC 6.3.2.10). Catalysed by UDP-N-acetylmuramoyl-tripeptide--D-alanyl-D-alanine ligase: murF.
* UDP-N-acetylmuramoyl-L-alanyl-D-glutamyl-6-carboxy-L-lysyl-D-alanyl-D-alanine + di-trans,poly-cis-Undecaprenyl phosphate => Undecaprenyl-diphospho-N-acetylmuramoyl-L-alanyl-D-glutamyl-meso-2,6-diaminopimeloyl-D-alanyl-D-alanine. UDP-N-acetylmuramoyl-L-alanyl-D-glutamyl-6-carboxy-L-lysyl-D-alanyl-D-alanine + di-trans,poly-cis-Undecaprenyl phosphate <=> UMP + Undecaprenyl-diphospho-N-acetylmuramoyl-L-alanyl-D-glutamyl-meso-2,6-diaminopimeloyl-D-alanyl-D-alanine (R05630, EC 2.7.8.13). Catalysed by phospho-N-acetylmuramoyl-pentapeptide-transferase: mraY.
* Undecaprenyl-diphospho-N-acetylmuramoyl-L-alanyl-D-glutamyl-meso-2,6-diaminopimeloyl-D-alanyl-D-alanine => Undecaprenyl-diphospho-N-acetylmuramoyl-(N-acetylglucosamine)-L-alanyl-D-glutamyl-meso-2,6-diaminopimeloyl-D-alanyl-D-alanine. Undecaprenyl-diphospho-N-acetylmuramoyl-L-alanyl-D-glutamyl-meso-2,6-diaminopimeloyl-D-alanyl-D-alanine + UDP-N-acetyl-alpha-D-glucosamine <=> Undecaprenyl-diphospho-N-acetylmuramoyl-(N-acetylglucosamine)-L-alanyl-D-glutamyl-meso-2,6-diaminopimeloyl-D-alanyl-D-alanine + UDP (R05032, EC 2.4.1.227). Catalysed by UDP-N-acetylglucosamine--N-acetylmuramyl-(pentapeptide) pyrophosphoryl-undecaprenol N-acetylglucosamine transferase: murG.
* UDP-N-acetyl-3-(1-carboxyvinyl)-D-glucosamine => UDP-N-acetylmuramate. UDP-N-acetylmuramate + NADP+ <=> UDP-N-acetyl-3-(1-carboxyvinyl)-D-glucosamine + NADPH + H+ (R03192, EC 1.3.1.98). Catalysed by UDP-N-acetylmuramate dehydrogenase: murB.

Other genes on the map
* ftsW (U6115_22455): peptidoglycan glycosyltransferase [K03588; EC 2.4.99.28]
* mtgA (U6115_06420): peptidoglycan glycosyltransferase [K03814; EC 2.4.99.28]
* pbpC (U6115_12575): penicillin-binding protein 1C [K05367; EC 2.4.99.28]
* mrdA (U6115_22530): penicillin-binding protein 2 [K05515; EC 3.4.16.4]
* rodA (U6115_22535): peptidoglycan glycosyltransferase [K05837; EC 2.4.99.28]
